One subsystem of EMBL GEMs Lampropedia cohaerens CT6, a genome-scale metabolic model of Lampropedia cohaerens CT6: 128 reactions and 44 genes.
The model file names no subsystems; reactions are grouped by the subsystem or pathway that their identifiers have in BiGG, VMH, KEGG or MetaCyc, so a group may be only a fragment of its pathway.

- Acetoacetyl-ACP + H+ + NADPH <=> (3R)-3-Hydroxyacyl-[acyl-carrier protein] + NADP+ in the cytosol. 3-oxoacyl-[acyl-carrier-protein] reductase (n-C4:0) (EC 1.1.1.100), encoded by WP_046740468.1 or WP_046741453.1 or WP_046742008.1 or WP_046742639.1.
- (3R)-3-Hydroxyacyl-[acyl-carrier protein] => But-2-enoyl-[acyl-carrier protein] + H2O in the cytosol. 3-hydroxyacyl-[acyl-carrier-protein] dehydratase (n-C4:0) (EC 4.2.1.58), encoded by WP_046741256.1 or WP_046742893.1.
- But-2-enoyl-[acyl-carrier protein] + H+ + NADH => Butyryl-ACP (n-C4:0ACP) + NAD+ in the cytosol. Enoyl-[acyl-carrier-protein] reductase (NADH) (n-C4:0) (EC 2.3.1.-), encoded by WP_046741991.1.
- Butyryl-ACP (n-C4:0ACP) + H+ + Malonyl-[acyl-carrier protein] => 3-Oxohexanoyl-[acyl-carrier protein] + Acyl carrier protein + CO2 in the cytosol. 3-oxoacyl-[acyl-carrier-protein] synthase (n-C6:0) (EC 2.3.1.86), encoded by WP_046742007.1 or WP_046742010.1.
- 3-Oxohexanoyl-[acyl-carrier protein] + H+ + NADPH <=> (R)-3-Hydroxyhexanoyl-[acyl-carrier protein] + NADP+ in the cytosol. 3-oxoacyl-[acyl-carrier-protein] reductase (n-C6:0) (EC 2.3.1.86), encoded by WP_046740468.1 or WP_046741453.1 or WP_046742008.1 or WP_046742639.1.
- (R)-3-Hydroxyhexanoyl-[acyl-carrier protein] => H2O + Trans-Hex-2-enoyl-[acyl-carrier protein] in the cytosol. 3-hydroxyacyl-[acyl-carrier-protein] dehydratase (n-C6:0) (EC 4.2.1.59), encoded by WP_046741256.1 or WP_046742893.1.
- H+ + NADH + Trans-Hex-2-enoyl-[acyl-carrier protein] => Hexanoyl-ACP (n-C6:0ACP) + NAD+ in the cytosol. Enoyl-[acyl-carrier-protein] reductase (NADH) (n-C6:0) (EC 2.3.1.-), encoded by WP_046741991.1.
- H+ + Hexanoyl-ACP (n-C6:0ACP) + Malonyl-[acyl-carrier protein] => 3-Oxooctanoyl-[acyl-carrier protein] + Acyl carrier protein + CO2 in the cytosol. 3-oxoacyl-[acyl-carrier-protein] synthase (n-C8:0) (EC 2.3.1.86), encoded by WP_046742007.1 or WP_046742010.1.
- 3-Oxooctanoyl-[acyl-carrier protein] + H+ + NADPH <=> (R)-3-Hydroxyoctanoyl-[acyl-carrier protein] + NADP+ in the cytosol. 3-oxoacyl-[acyl-carrier-protein] reductase (n-C8:0) (EC 2.3.1.86), encoded by WP_046740468.1 or WP_046741453.1 or WP_046742008.1 or WP_046742639.1.
- (R)-3-Hydroxyoctanoyl-[acyl-carrier protein] => H2O + Trans-Oct-2-enoyl-[acyl-carrier protein] in the cytosol. 3-hydroxyacyl-[acyl-carrier-protein] dehydratase (n-C8:0) (EC 4.2.1.59), encoded by WP_046741256.1 or WP_046742893.1.
- H+ + NADH + Trans-Oct-2-enoyl-[acyl-carrier protein] => NAD+ + Octanoyl-ACP (n-C8:0ACP) in the cytosol. Enoyl-[acyl-carrier-protein] reductase (NADH) (n-C8:0) (EC 2.3.1.-), encoded by WP_046741991.1.
- H+ + Malonyl-[acyl-carrier protein] + Octanoyl-ACP (n-C8:0ACP) => 3-Oxodecanoyl-[acyl-carrier protein] + Acyl carrier protein + CO2 in the cytosol. 3-oxoacyl-[acyl-carrier-protein] synthase (n-C10:0) (EC 2.3.1.86), encoded by WP_046742007.1 or WP_046742010.1.
- 3-Oxodecanoyl-[acyl-carrier protein] + H+ + NADPH <=> (R)-3-Hydroxydecanoyl-[acyl-carrier protein] + NADP+ in the cytosol. 3-oxoacyl-[acyl-carrier-protein] reductase (n-C10:0) (EC 2.3.1.86), encoded by WP_046740468.1 or WP_046741453.1 or WP_046742008.1 or WP_046742639.1.
- (R)-3-Hydroxydecanoyl-[acyl-carrier protein] => H2O + Trans-Dec-2-enoyl-[acyl-carrier protein] in the cytosol. 3-hydroxyacyl-[acyl-carrier-protein] dehydratase (n-C10:0) (EC 4.2.1.59), encoded by WP_046741256.1 or WP_046742893.1.
- H+ + NADH + Trans-Dec-2-enoyl-[acyl-carrier protein] => Decanoyl-ACP (n-C10:0ACP) + NAD+ in the cytosol. Enoyl-[acyl-carrier-protein] reductase (NADH) (n-C10:0) (EC 2.3.1.-), encoded by WP_046741991.1.
- Decanoyl-ACP (n-C10:0ACP) + H+ + Malonyl-[acyl-carrier protein] => 3-Oxododecanoyl-[acyl-carrier protein] + Acyl carrier protein + CO2 in the cytosol. 3-oxoacyl-[acyl-carrier-protein] synthase (n-C12:0) (EC 2.3.1.86), encoded by WP_046742007.1 or WP_046742010.1.
- 3-Oxododecanoyl-[acyl-carrier protein] + H+ + NADPH <=> (R)-3-Hydroxydodecanoyl-[acyl-carrier protein] + NADP+ in the cytosol. 3-oxoacyl-[acyl-carrier-protein] reductase (n-C12:0) (EC 2.3.1.86), encoded by WP_046740468.1 or WP_046741453.1 or WP_046742008.1 or WP_046742639.1.
- (R)-3-Hydroxydodecanoyl-[acyl-carrier protein] => H2O + Trans-Dodec-2-enoyl-[acyl-carrier protein] in the cytosol. 3-hydroxyacyl-[acyl-carrier-protein] dehydratase (n-C12:0) (EC 4.2.1.59), encoded by WP_046741256.1 or WP_046742893.1.
- H+ + NADH + Trans-Dodec-2-enoyl-[acyl-carrier protein] => Dodecanoyl-ACP (n-C12:0ACP) + NAD+ in the cytosol. Enoyl-[acyl-carrier-protein] reductase (NADH) (n-C12:0) (EC 2.3.1.-), encoded by WP_046741991.1.
- Dodecanoyl-ACP (n-C12:0ACP) + H+ + Malonyl-[acyl-carrier protein] => 3-Oxotetradecanoyl-[acyl-carrier protein] + Acyl carrier protein + CO2 in the cytosol. 3-oxoacyl-[acyl-carrier-protein] synthase (n-C14:0) (EC 2.3.1.86), encoded by WP_046742007.1 or WP_046742010.1.
- 3-Oxotetradecanoyl-[acyl-carrier protein] + H+ + NADPH <=> (R)-3-Hydroxytetradecanoyl-[acyl-carrier protein] + NADP+ in the cytosol. 3-oxoacyl-[acyl-carrier-protein] reductase (n-C14:0) (EC 2.3.1.86), encoded by WP_046740468.1 or WP_046741453.1 or WP_046742008.1 or WP_046742639.1.
- (R)-3-Hydroxytetradecanoyl-[acyl-carrier protein] => H2O + Trans-Tetradec-2-enoyl-[acyl-carrier protein] in the cytosol. 3-hydroxyacyl-[acyl-carrier-protein] dehydratase (n-C14:0) (EC 4.2.1.59), encoded by WP_046741256.1 or WP_046742893.1.
- H+ + NADH + Trans-Tetradec-2-enoyl-[acyl-carrier protein] => Myristoyl-ACP (n-C14:0ACP) + NAD+ in the cytosol. Enoyl-[acyl-carrier-protein] reductase (NADH) (n-C14:0) (EC 2.3.1.-), encoded by WP_046741991.1.
- H+ + Malonyl-[acyl-carrier protein] + Myristoyl-ACP (n-C14:0ACP) => 3-Oxohexadecanoyl-[acyl-carrier protein] + Acyl carrier protein + CO2 in the cytosol. 3-oxoacyl-[acyl-carrier-protein] synthase (n-C16:0) (EC 2.3.1.86), encoded by WP_046742007.1 or WP_046742010.1.
- 3-Oxohexadecanoyl-[acyl-carrier protein] + H+ + NADPH <=> R-3-hydroxypalmitoyl-[acyl-carrier protein] + NADP+ in the cytosol. 3-oxoacyl-[acyl-carrier-protein] reductase (n-C16:0) (EC 2.3.1.86), encoded by WP_046740468.1 or WP_046741453.1 or WP_046742008.1 or WP_046742639.1.
- R-3-hydroxypalmitoyl-[acyl-carrier protein] => H2O + Trans-Hexadec-2-enoyl-[acyl-carrier protein] in the cytosol. 3-hydroxyacyl-[acyl-carrier-protein] dehydratase (n-C16:0) (EC 4.2.1.59), encoded by WP_046741256.1 or WP_046742893.1.
- H+ + NADH + Trans-Hexadec-2-enoyl-[acyl-carrier protein] => NAD+ + Palmitoyl-ACP (n-C16:0ACP) in the cytosol. Enoyl-[acyl-carrier-protein] reductase (NADH) (n-C16:0) (EC 1.3.1.9), encoded by WP_046741991.1.
- H+ + Malonyl-[acyl-carrier protein] + Palmitoyl-ACP (n-C16:0ACP) => 3-Oxooctadecanoyl-[acyl-carrier protein] + Acyl carrier protein + CO2 in the cytosol. 3-oxoacyl-[acyl-carrier-protein] synthase (n-C18:0) (EC 2.3.1.41), encoded by WP_046742007.1 or WP_046742010.1.
- 3-Oxooctadecanoyl-[acyl-carrier protein] + H+ + NADPH <=> (R)-3-Hydroxyoctadecanoyl-[acyl-carrier protein] + NADP+ in the cytosol. 3-oxoacyl-[acyl-carrier-protein] reductase (n-C18:0) (EC 1.1.1.100), encoded by WP_046740468.1 or WP_046741453.1 or WP_046742008.1 or WP_046742639.1.
- (R)-3-Hydroxyoctadecanoyl-[acyl-carrier protein] => H2O + Trans-octadec-2-enoyl-[acyl-carrier protein] in the cytosol. 3-hydroxyacyl-[acyl-carrier-protein] dehydratase (n-C18:0) (EC 4.2.1.61), encoded by WP_046741256.1 or WP_046742893.1.
- H+ + NADH + Trans-octadec-2-enoyl-[acyl-carrier protein] => NAD+ + Octadecanoyl-ACP (n-C18:0ACP) in the cytosol. Enoyl-[acyl-carrier-protein] reductase (NADH) (n-C18:0) (EC 1.3.1.9), encoded by WP_046741991.1.
- H+ + NADPH + Trans-octadec-2-enoyl-[acyl-carrier protein] => NADP+ + Octadecanoyl-ACP (n-C18:0ACP) in the cytosol. Enoyl-[acyl-carrier-protein] reductase (NADPH) (n-C18:0) (EC 1.3.1.10), encoded by WP_046741991.1.
- Acyl carrier protein + ATP + Tetradecanoate (n-C14:0) => AMP + Myristoyl-ACP (n-C14:0ACP) + Diphosphate in the cytosol. Acyl-[acyl-carrier-protein] synthetase (n-C14:0) (EC 6.2.1.20), encoded by WP_046740325.1 or WP_046740618.1.
- Acyl carrier protein + ATP + Tetradecenoate (n-C14:1) => AMP + Diphosphate + Cis-tetradec-7-enoyl-[acyl-carrier protein] (n-C14:1) in the cytosol. Acyl-[acyl-carrier-protein] synthetase  (n-C14:1) (EC 6.2.1.20), encoded by WP_046740325.1 or WP_046740618.1.
- H+ + Malonyl-[acyl-carrier protein] + Cis-tetradec-7-enoyl-[acyl-carrier protein] (n-C14:1) => 3-oxo-cis-palm-9-eoyl-[acyl-carrier protein] + Acyl carrier protein + CO2 in the cytosol. 3-oxoacyl-[acyl-carrier-protein] synthase (n-C16:1) (EC 2.3.1.41), encoded by WP_046742007.1 or WP_046742010.1.
- 3-oxo-cis-palm-9-eoyl-[acyl-carrier protein] + H+ + NADPH => (R)-3-hydroxy-cis-palm-9-eoyl-[acyl-carrier protein] + NADP+ in the cytosol. 3-oxoacyl-[acyl-carrier-protein] reductase (n-C16:1) (EC 1.1.1.100), encoded by WP_046740468.1 or WP_046741453.1 or WP_046742008.1 or WP_046742639.1.
- (R)-3-hydroxy-cis-palm-9-eoyl-[acyl-carrier protein] => H2O + Trans-3-cis-9-palmitoleoyl-[acyl-carrier protein] in the cytosol. 3-hydroxyacyl-[acyl-carrier-protein] dehydratase (n-C16:1) (EC 4.2.1.61), encoded by WP_046741256.1 or WP_046742893.1.
- H+ + NADH + Trans-3-cis-9-palmitoleoyl-[acyl-carrier protein] => Cis-hexadec-9-enoyl-[acyl-carrier protein] (n-C16:1) + NAD+ in the cytosol. Enoyl-[acyl-carrier-protein] reductase (NADH) (n-C16:1) (EC 1.3.1.9), encoded by WP_046741991.1.
- H+ + Cis-hexadec-9-enoyl-[acyl-carrier protein] (n-C16:1) + Malonyl-[acyl-carrier protein] => 3-oxo-cis-vacc-11-enoyl-[acyl-carrier protein] + Acyl carrier protein + CO2 in the cytosol. 3-oxoacyl-[acyl-carrier-protein] synthase (n-C18:1) (EC 2.3.1.179), encoded by WP_046742007.1 or WP_046742010.1.
- 3-oxo-cis-vacc-11-enoyl-[acyl-carrier protein] + H+ + NADPH => (R)-3-hydroxy-cis-vacc-11-enoyl-[acyl-carrier protein] + NADP+ in the cytosol. 3-oxoacyl-[acyl-carrier-protein] reductase (n-C18:1) (EC 1.1.1.100), encoded by WP_046740468.1 or WP_046741453.1 or WP_046742008.1 or WP_046742639.1.
- (R)-3-hydroxy-cis-vacc-11-enoyl-[acyl-carrier protein] => H2O + Trans-3-cis-11-vacceoyl-[acyl-carrier protein] in the cytosol. 3-hydroxyacyl-[acyl-carrier-protein] dehydratase (n-C18:1) (EC 4.2.1.61), encoded by WP_046741256.1 or WP_046742893.1.
- H+ + NADH + Trans-3-cis-11-vacceoyl-[acyl-carrier protein] => NAD+ + Cis-octadec-11-enoyl-[acyl-carrier protein] (n-C18:1) in the cytosol. Enoyl-[acyl-carrier-protein] reductase (NADH) (n-C18:1) (EC 1.3.1.9), encoded by WP_046741991.1.
- H+ + NADPH + Trans-3-cis-11-vacceoyl-[acyl-carrier protein] => NADP+ + Cis-octadec-11-enoyl-[acyl-carrier protein] (n-C18:1) in the cytosol. Enoyl-[acyl-carrier-protein] reductase (NADPH) (n-C18:1) (EC 1.3.1.10), encoded by WP_046741991.1.
- Acyl carrier protein + ATP + Hexadecanoate (n-C16:0) => AMP + Palmitoyl-ACP (n-C16:0ACP) + Diphosphate in the cytosol. Acyl-[acyl-carrier-protein] synthetase  (n-C16:0) (EC 6.2.1.20), encoded by WP_046740325.1 or WP_046740618.1.
- Acyl carrier protein + ATP + Hexadecenoate (n-C16:1) => AMP + Cis-hexadec-9-enoyl-[acyl-carrier protein] (n-C16:1) + Diphosphate in the cytosol. Acyl-[acyl-carrier-protein] synthetase  (n-C16:1), encoded by WP_046740325.1 or WP_046740618.1.
- Acyl carrier protein + ATP + Octadecenoate (n-C18:1) => AMP + Cis-octadec-11-enoyl-[acyl-carrier protein] (n-C18:1) + Diphosphate in the cytosol. Acyl-[acyl-carrier-protein] synthetase  (n-C18:1), encoded by WP_046740325.1 or WP_046740618.1.
- Acyl carrier protein + ATP + Octadecanoate (n-C18:0) => AMP + Octadecanoyl-ACP (n-C18:0ACP) + Diphosphate in the cytosol. Acyl-[acyl-carrier-protein] synthetase  (n-C18:0) (EC 6.2.1.20), encoded by WP_046740325.1 or WP_046740618.1.
- Acyl carrier protein + ATP + Dodecanoate (n-C12:0) => AMP + Dodecanoyl-ACP (n-C12:0ACP) + Diphosphate in the cytosol. Acyl-[acyl-carrier-protein] synthetase  (n-C12:0) (EC 6.2.1.), encoded by WP_046740325.1 or WP_046740618.1.
- Acyl carrier protein + ATP + Decanoate (n-C10:0) => AMP + Decanoyl-ACP (n-C10:0ACP) + Diphosphate in the cytosol. Acyl-[acyl-carrier-protein] synthetase  (n-C10:0) (EC 6.2.1.20), encoded by WP_046740325.1 or WP_046740618.1.
- Acyl carrier protein + ATP + Octanoate (n-C8:0) => AMP + Octanoyl-ACP (n-C8:0ACP) + Diphosphate in the cytosol. Acyl-[acyl-carrier-protein] synthetase  (n-C8:0) (EC 6.2.1.), encoded by WP_046740325.1 or WP_046740618.1.
- H+ + NADPH + Trans-3-cis-9-palmitoleoyl-[acyl-carrier protein] => Cis-hexadec-9-enoyl-[acyl-carrier protein] (n-C16:1) + NADP+ in the cytosol. Enoyl-[acyl-carrier-protein] reductase (NADPH) (n-C16:1) (EC 1.3.1.10), encoded by WP_046741991.1.
- H+ + NADPH + Trans-Hexadec-2-enoyl-[acyl-carrier protein] => NADP+ + Palmitoyl-ACP (n-C16:0ACP) in the cytosol. Enoyl-[acyl-carrier-protein] reductase (NADPH) (n-C16:0) (EC 1.3.1.10), encoded by WP_046741991.1.
- H+ + NADPH + Trans-Tetradec-2-enoyl-[acyl-carrier protein] => Myristoyl-ACP (n-C14:0ACP) + NADP+ in the cytosol. Enoyl-[acyl-carrier-protein] reductase (NADPH) (n-C14:0) (EC 2.3.1.86), encoded by WP_046741991.1.
- H+ + NADPH + Trans-Dodec-2-enoyl-[acyl-carrier protein] => Dodecanoyl-ACP (n-C12:0ACP) + NADP+ in the cytosol. Enoyl-[acyl-carrier-protein] reductase (NADPH) (n-C12:0) (EC 2.3.1.86), encoded by WP_046741991.1.
- H+ + NADPH + Trans-Dec-2-enoyl-[acyl-carrier protein] => Decanoyl-ACP (n-C10:0ACP) + NADP+ in the cytosol. Enoyl-[acyl-carrier-protein] reductase (NADPH) (n-C10:0) (EC 2.3.1.86), encoded by WP_046741991.1.
- Trans-Dec-2-enoyl-[acyl-carrier protein] <=> Cis-dec-3-enoyl-[acyl-carrier protein] (n-C10:1) in the cytosol. Trans-2-decenoyl-ACP isomerase, encoded by WP_046741256.1.
- Cis-dec-3-enoyl-[acyl-carrier protein] (n-C10:1) + H+ + Malonyl-[acyl-carrier protein] => 3-oxo-cis-dodec-5-enoyl-[acyl-carrier protein] + Acyl carrier protein + CO2 in the cytosol. 3-oxoacyl-[acyl-carrier-protein] synthase (n-C12:1) (EC 2.3.1.41), encoded by WP_046742007.1 or WP_046742010.1.
- 3-oxo-cis-dodec-5-enoyl-[acyl-carrier protein] + H+ + NADPH => (R)-3-hydroxy-cis-dodec-5-enoyl-[acyl-carrier protein] + NADP+ in the cytosol. 3-oxoacyl-[acyl-carrier-protein] reductase (n-C12:1) (EC 1.1.1.100), encoded by WP_046740468.1 or WP_046741453.1 or WP_046742008.1 or WP_046742639.1.
- (R)-3-hydroxy-cis-dodec-5-enoyl-[acyl-carrier protein] => H2O + Trans-3-cis-5-dodecenoyl-[acyl-carrier protein] in the cytosol. 3-hydroxyacyl-[acyl-carrier-protein] dehydratase (n-C12:1) (EC 4.2.1.61), encoded by WP_046741256.1 or WP_046742893.1.
- H+ + NADH + Trans-3-cis-5-dodecenoyl-[acyl-carrier protein] => Cis-dodec-5-enoyl-[acyl-carrier protein] (n-C12:1) + NAD+ in the cytosol. Enoyl-[acyl-carrier-protein] reductase (NADH) (n-C12:1) (EC 1.3.1.9), encoded by WP_046741991.1.
- Cis-dodec-5-enoyl-[acyl-carrier protein] (n-C12:1) + H+ + Malonyl-[acyl-carrier protein] => 3-oxo-cis-myristol-7-eoyl-[acyl-carrier protein] + Acyl carrier protein + CO2 in the cytosol. 3-oxoacyl-[acyl-carrier-protein] synthase (n-C14:1) (EC 2.3.1.41), encoded by WP_046742007.1 or WP_046742010.1.
- 3-oxo-cis-myristol-7-eoyl-[acyl-carrier protein] + H+ + NADPH => (R)-3-hydroxy-cis-myristol-7-eoyl-[acyl-carrier protein] + NADP+ in the cytosol. 3-oxoacyl-[acyl-carrier-protein] reductase (n-C14:1) (EC 1.1.1.100), encoded by WP_046740468.1 or WP_046741453.1 or WP_046742008.1 or WP_046742639.1.
- (R)-3-hydroxy-cis-myristol-7-eoyl-[acyl-carrier protein] => H2O + Trans-3-cis-7-myristoleoyl-[acyl-carrier protein] in the cytosol. 3-hydroxyacyl-[acyl-carrier-protein] dehydratase (n-C14:1) (EC 4.2.1.61), encoded by WP_046741256.1 or WP_046742893.1.
- H+ + NADH + Trans-3-cis-7-myristoleoyl-[acyl-carrier protein] => NAD+ + Cis-tetradec-7-enoyl-[acyl-carrier protein] (n-C14:1) in the cytosol. Enoyl-[acyl-carrier-protein] reductase (NADH) (n-C14:1) (EC 1.3.1.9), encoded by WP_046741991.1.
- H+ + NADPH + Trans-3-cis-7-myristoleoyl-[acyl-carrier protein] => NADP+ + Cis-tetradec-7-enoyl-[acyl-carrier protein] (n-C14:1) in the cytosol. Enoyl-[acyl-carrier-protein] reductase (NADPH) (n-C14:1) (EC 1.3.1.10), encoded by WP_046741991.1.
- H+ + NADPH + Trans-3-cis-5-dodecenoyl-[acyl-carrier protein] => Cis-dodec-5-enoyl-[acyl-carrier protein] (n-C12:1) + NADP+ in the cytosol. Enoyl-[acyl-carrier-protein] reductase (NADPH) (n-C12:1) (EC 1.3.1.10), encoded by WP_046741991.1.
- H+ + NADPH + Trans-Oct-2-enoyl-[acyl-carrier protein] => NADP+ + Octanoyl-ACP (n-C8:0ACP) in the cytosol. Enoyl-[acyl-carrier-protein] reductase (NADPH) (n-C8:0) (EC 2.3.1.86), encoded by WP_046741991.1.
- H+ + NADPH + Trans-Hex-2-enoyl-[acyl-carrier protein] => Hexanoyl-ACP (n-C6:0ACP) + NADP+ in the cytosol. Enoyl-[acyl-carrier-protein] reductase (NADPH) (n-C6:0) (EC 2.3.1.86), encoded by WP_046741991.1.
- But-2-enoyl-[acyl-carrier protein] + H+ + NADPH => Butyryl-ACP (n-C4:0ACP) + NADP+ in the cytosol. Enoyl-[acyl-carrier-protein] reductase (NADPH) (n-C4:0) (EC 2.3.1.86), encoded by WP_046741991.1.
- 2 D-Alanine + ATP <=> ADP + D-Alanyl-D-alanine + H+ + Phosphate in the cytosol. D-alanine-D-alanine ligase (reversible) (EC 6.3.2.4), encoded by WP_046741964.1.
- D-Alanyl-D-alanine + ATP + UDP-N-acetylmuramoyl-L-alanyl-D-gamma-glutamyl-meso-2,6-diaminopimelate => ADP + H+ + Phosphate + UDP-N-acetylmuramoyl-L-alanyl-D-glutamyl-meso-2,6-diaminopimeloyl-D-alanyl-D-alanine in the cytosol. UDP-N-acetylmuramoyl-L-alanyl-D-glutamyl-meso-2,6-diaminopimeloyl-D-alanyl-D-alanine synthetase (EC 6.3.2.10), encoded by WP_046742064.1.
- Undecaprenyl phosphate + UDP-N-acetylmuramoyl-L-alanyl-D-glutamyl-meso-2,6-diaminopimeloyl-D-alanyl-D-alanine => Undecaprenyl-diphospho-N-acetylmuramoyl-L-alanyl-D-glutamyl-meso-2,6-diaminopimeloyl-D-alanyl-D-alanine + UMP in the cytosol. Phospho-N-acetylmuramoyl-pentapeptide-transferase (meso-2,6-diaminopimelate) (EC 2.7.8.13), encoded by WP_046741968.1.
- UDP-N-acetyl-D-glucosamine + Undecaprenyl-diphospho-N-acetylmuramoyl-L-alanyl-D-glutamyl-meso-2,6-diaminopimeloyl-D-alanyl-D-alanine => H+ + Undecaprenyl-diphospho-N-acetylmuramoyl-(N-acetylglucosamine)-L-ala-D-glu-meso-2,6-diaminopimeloyl-D-ala-D-ala + UDP in the cytosol. UDP-N-acetylglucosamine-N-acetylmuramyl-(pentapeptide)pyrophosphoryl-undecaprenol N-acetylglucosamine transferase (EC 2.4.1.227), encoded by WP_046741966.1.
- Ethanolamine => Acetaldehyde + Ammonium in the cytosol. Ethanolamine ammonia-lyase (EC 4.3.1.7), no gene assigned.
- ATP [cytosol] + CoA [cytosol] + Decanoate (n-C10:0) [periplasm] + H+ [periplasm] => AMP [cytosol] + Decanoyl-CoA (n-C10:0CoA) [cytosol] + H+ [cytosol] + Diphosphate [cytosol]. Fatty-acid-CoA ligase (decanoate transport via vectoral Co-A coupling), encoded by WP_046740610.1 or WP_046741196.1 or WP_046741984.1 or WP_046742080.1 or WP_046742623.1 or WP_052754902.1.
- Decanoyl-CoA (n-C10:0CoA) + H2O => CoA + Decanoate (n-C10:0) + H+ in the cytosol. Fatty-acid-CoA thioesterase (decanoate) (EC 3.1.2.2), encoded by WP_046740540.1.
- ATP [cytosol] + CoA [cytosol] + Dodecanoate (n-C12:0) [periplasm] + H+ [periplasm] => AMP [cytosol] + Dodecanoyl-CoA (n-C12:0CoA) [cytosol] + H+ [cytosol] + Diphosphate [cytosol]. Fatty-acid-CoA ligase (dodecanoate transport via vectoral Co-A coupling), encoded by WP_046740610.1 or WP_046741196.1 or WP_046741984.1 or WP_046742080.1 or WP_046742623.1 or WP_052754902.1.
- Dodecanoyl-CoA (n-C12:0CoA) + H2O => CoA + Dodecanoate (n-C12:0) + H+ in the cytosol. Fatty-acid-CoA thioesterase (dodecanoate) (EC 3.1.2.2), encoded by WP_046740540.1.
- ATP [cytosol] + CoA [cytosol] + H+ [periplasm] + Tetradecanoate (n-C14:0) [periplasm] => AMP [cytosol] + H+ [cytosol] + Diphosphate [cytosol] + Tetradecanoyl-CoA (n-C14:0CoA) [cytosol]. Fatty-acid-CoA ligase (tetradecanoate transport via vectoral Co-A coupling), encoded by WP_046740610.1 or WP_046741196.1 or WP_046741984.1 or WP_046742080.1 or WP_046742623.1 or WP_052754902.1.
- H2O + Tetradecanoyl-CoA (n-C14:0CoA) => CoA + H+ + Tetradecanoate (n-C14:0) in the cytosol. Fatty-acid-CoA thioesterase (tetradecanoate) (EC 3.1.2.2), encoded by WP_046740540.1 or WP_046742068.1.
- ATP [cytosol] + CoA [cytosol] + H+ [periplasm] + Tetradecenoate (n-C14:1) [periplasm] => AMP [cytosol] + H+ [cytosol] + Diphosphate [cytosol] + Tetradecenoyl-CoA (n-C14:1CoA) [cytosol]. Fatty-acid-CoA ligase (tetradecenoate transport via vectoral Co-A coupling), encoded by WP_046740610.1 or WP_046741196.1 or WP_046741984.1 or WP_046742623.1 or WP_052754902.1.
- H2O + Tetradecenoyl-CoA (n-C14:1CoA) => CoA + H+ + Tetradecenoate (n-C14:1) in the cytosol. Fatty-acid-CoA thioesterase (tetradecenoate), encoded by WP_046740540.1.
- ATP [cytosol] + CoA [cytosol] + H+ [periplasm] + Hexadecanoate (n-C16:0) [periplasm] => AMP [cytosol] + H+ [cytosol] + Palmitoyl-CoA (n-C16:0CoA) [cytosol] + Diphosphate [cytosol]. Fatty-acid-CoA ligase (hexadecanoate transport via vectoral Co-A coupling), encoded by WP_046740610.1 or WP_046741196.1 or WP_046741984.1 or WP_046742080.1 or WP_046742623.1 or WP_052754902.1.
- H2O + Palmitoyl-CoA (n-C16:0CoA) => CoA + H+ + Hexadecanoate (n-C16:0) in the cytosol. Fatty-acid-CoA thioesterase (hexadecanoate) (EC 3.1.2.22), encoded by WP_046740540.1 or WP_046742068.1.
- ATP [cytosol] + CoA [cytosol] + H+ [periplasm] + Hexadecenoate (n-C16:1) [periplasm] => AMP [cytosol] + H+ [cytosol] + Hexadecenoyl-CoA (n-C16:1CoA) [cytosol] + Diphosphate [cytosol]. Fatty-acid-CoA ligase (hexadecenoate transport via vectoral Co-A coupling), encoded by WP_046740610.1 or WP_046741196.1 or WP_046741984.1 or WP_046742623.1 or WP_052754902.1.
- H2O + Hexadecenoyl-CoA (n-C16:1CoA) => CoA + H+ + Hexadecenoate (n-C16:1) in the cytosol. Fatty-acid-CoA thioesterase (hexadecenoate), encoded by WP_046740540.1 or WP_046742068.1.
- ATP [cytosol] + CoA [cytosol] + H+ [periplasm] + Octadecanoate (n-C18:0) [periplasm] => AMP [cytosol] + H+ [cytosol] + Diphosphate [cytosol] + Stearoyl-CoA (n-C18:0CoA) [cytosol]. Fatty-acid-CoA ligase (octadecanoate transport via vectoral Co-A coupling), encoded by WP_046740610.1 or WP_046741196.1 or WP_046741984.1 or WP_046742623.1 or WP_052754902.1.
- H2O + Stearoyl-CoA (n-C18:0CoA) => CoA + H+ + Octadecanoate (n-C18:0) in the cytosol. Fatty-acid-CoA thioesterase (octadecanoate) (EC 3.1.2.2), encoded by WP_046740540.1.
- ATP [cytosol] + CoA [cytosol] + H+ [periplasm] + Octadecenoate (n-C18:1) [periplasm] => AMP [cytosol] + H+ [cytosol] + Octadecenoyl-CoA (n-C18:1CoA) [cytosol] + Diphosphate [cytosol]. Fatty-acid-CoA ligase (octadecenoate transport via vectoral Co-A coupling), encoded by WP_046740610.1 or WP_046741196.1 or WP_046741984.1 or WP_046742623.1 or WP_052754902.1.
- H2O + Octadecenoyl-CoA (n-C18:1CoA) => CoA + H+ + Octadecenoate (n-C18:1) in the cytosol. Fatty-acid-CoA thioesterase (octadecenoate), encoded by WP_046740540.1.
- ATP [cytosol] + CoA [cytosol] + H+ [periplasm] + Hexanoate (n-C6:0) [periplasm] => AMP [cytosol] + H+ [cytosol] + Hexanoyl-CoA (n-C6:0CoA) [cytosol] + Diphosphate [cytosol]. Fatty-acid-CoA ligase (hexanoate transport via vectoral Co-A coupling), encoded by WP_046740610.1 or WP_046741196.1 or WP_046741984.1 or WP_046742080.1 or WP_046742623.1 or WP_052754902.1.
- H2O + Hexanoyl-CoA (n-C6:0CoA) => CoA + H+ + Hexanoate (n-C6:0) in the cytosol. Fatty-acid-CoA thioesterase (hexanoate), encoded by WP_046740540.1.
- ATP [cytosol] + CoA [cytosol] + H+ [periplasm] + Octanoate (n-C8:0) [periplasm] => AMP [cytosol] + H+ [cytosol] + Octanoyl-CoA (n-C8:0CoA) [cytosol] + Diphosphate [cytosol]. Fatty-acid-CoA ligase (octanoate transport via vectoral Co-A coupling), encoded by WP_046740610.1 or WP_046741196.1 or WP_046741984.1 or WP_046742080.1 or WP_046742623.1 or WP_052754902.1.
- H2O + Octanoyl-CoA (n-C8:0CoA) => CoA + H+ + Octanoate (n-C8:0) in the cytosol. Fatty-acid-CoA thioesterase (octanoate), encoded by WP_046740540.1.
- Acetyl-CoA + D-Glucosamine 1-phosphate => N-Acetyl-D-glucosamine 1-phosphate + CoA + H+ in the cytosol. Glucosamine-1-phosphate N-acetyltransferase (EC 2.3.1.157), encoded by WP_046740771.1.
- N-Acetyl-D-glucosamine 1-phosphate + H+ + UTP => Diphosphate + UDP-N-acetyl-D-glucosamine in the cytosol. UDP-N-acetylglucosamine diphosphorylase (EC 2.7.7.23), encoded by WP_046740771.1.
- Phosphoenolpyruvate + UDP-N-acetyl-D-glucosamine => Phosphate + UDP-N-acetyl-3-O-(1-carboxyvinyl)-D-glucosamine in the cytosol. UDP-N-acetylglucosamine 1-carboxyvinyltransferase (EC 2.5.1.7), encoded by WP_046741318.1.
- H+ + NADPH + UDP-N-acetyl-3-O-(1-carboxyvinyl)-D-glucosamine => NADP+ + UDP-N-acetylmuramate in the cytosol. UDP-N-acetylenolpyruvoylglucosamine reductase (EC 1.3.1.98), encoded by WP_046742610.1.
- L-Alanine + ATP + UDP-N-acetylmuramate => ADP + H+ + Phosphate + UDP-N-acetylmuramoyl-L-alanine in the cytosol. UDP-N-acetylmuramoyl-L-alanine synthetase (EC 6.3.2.8), encoded by WP_046741965.1.
- ATP + D-Glutamate + UDP-N-acetylmuramoyl-L-alanine => ADP + H+ + Phosphate + UDP-N-acetylmuramoyl-L-alanyl-D-glutamate in the cytosol. UDP-N-acetylmuramoyl-L-alanyl-D-glutamate synthetase (EC 6.3.2.9), encoded by WP_046742063.1.
- Meso-2,6-Diaminoheptanedioate + ATP + UDP-N-acetylmuramoyl-L-alanyl-D-glutamate => ADP + H+ + Phosphate + UDP-N-acetylmuramoyl-L-alanyl-D-gamma-glutamyl-meso-2,6-diaminopimelate in the cytosol. UDP-N-acetylmuramoyl-L-alanyl-D-glutamyl-meso-2,6-diaminopimelate synthetase (EC 6.3.2.13), encoded by WP_046741969.1.
- CTP + D-Glucose 1-phosphate + H+ <=> Diphosphate + CDP-glucose in the cytosol. Alpha-D-glucose cytidylyltransferase (EC 2.7.7.33), no gene assigned.
- CDP-glucose => H2O + CDP-4-dehydro-6-deoxy-D-glucose in the cytosol. CDP glucose 4 6 dehydratase (EC 4.2.1.45), no gene assigned.
- H+ + NADH + CDP-4-dehydro-6-deoxy-D-glucose => H2O + NAD+ + CDP-4-dehydro-3-6-dideoxy-D-glucose in the cytosol. CDP 4 dehydro 6 deoxyglucose reductase, no gene assigned.
- H+ + NADH + CDP-4-dehydro-3-6-dideoxy-D-glucose => NAD+ + CDP-abequose in the cytosol. CDP abequose synthase, no gene assigned.
- CDP-abequose + Undecaprenyl diphosphate galactose-rhamnose-mannose => CDP + H+ + Undecaprenyl diphosphate galactose-rhamnose-mannose-abequose in the cytosol. Abequosyl transferase, no gene assigned.
- Acetyl-CoA + Undecaprenyl diphosphate galactose-rhamnose-mannose-abequose => CoA + Undecaprenyl diphosphate galactose-rhamnose-mannose-abequose-acetyl in the cytosol. O-antigen Acetyl-Transferase, no gene assigned.
- DTTP + D-Glucose 1-phosphate + H+ => DTDPglucose + Diphosphate in the cytosol. Glucose-1-phosphate thymidylyltransferase (EC 2.7.7.24), encoded by WP_046740447.1.
- DTDPglucose => DTDP-4-dehydro-6-deoxy-D-glucose + H2O in the cytosol. DTDPglucose 4,6-dehydratase (EC 4.2.1.46), encoded by WP_046740572.1 or WP_046741957.1 or WP_046742821.1.
- DTDP-4-dehydro-6-deoxy-D-glucose => DTDP-4-dehydro-6-deoxy-L-mannose in the cytosol. DTDP-4-dehydrorhamnose 3,5-epimerase (EC 5.1.3.13), encoded by WP_046740446.1.
- DTDP-4-dehydro-6-deoxy-L-mannose + H+ + NADPH => DTDP-L-rhamnose + NADP+ in the cytosol. DTDP-4-dehydrorhamnose reductase (EC 1.1.1.133), encoded by WP_046740571.1.
- DTDP-L-rhamnose + Undecaprenyl diphosphate galactose => DTDP + H+ + Undecaprenyl diphosphate galactose-rhamnose in the cytosol. Rhamnosyl transferase, no gene assigned.
- GDP-D-mannose + Undecaprenyl diphosphate galactose-rhamnose => GDP + H+ + Undecaprenyl diphosphate galactose-rhamnose-mannose in the cytosol. Mannosyl transferase, no gene assigned.
- D-Glucose 1-phosphate + H+ + UTP => Diphosphate + UDPglucose in the cytosol. UTP-glucose-1-phosphate uridylyltransferase (irreversible) (EC 2.7.7.9), encoded by WP_046740921.1.
- H2O + 2 NAD+ + UDPglucose => 3 H+ + 2 NADH + UDP-D-glucuronate in the cytosol. UDPglucose 6-dehydrogenase (EC 1.1.1.22), encoded by WP_046741954.1.
- D-Fructose 6-phosphate + L-Glutamine => D-Glucosamine 6-phosphate + L-Glutamate in the cytosol. Glutamine-fructose-6-phosphate transaminase (EC 2.6.1.16), encoded by WP_046741728.1.
- D-Glucosamine 1-phosphate <=> D-Glucosamine 6-phosphate in the cytosol. Phosphoglucosamine mutase (EC 5.4.2.10), encoded by WP_046740823.1.
- D-Glutamate <=> L-Glutamate in the cytosol. Glutamate racemase (EC 5.1.1.3), encoded by WP_046741793.1.
- H2O + 1D-myo-Inositol 1-phosphate => Myo-Inositol + Phosphate in the cytosol. Myo-inositol 1-phosphatase (EC 3.1.3.25), encoded by WP_046742728.1.
- 2 Undecaprenyl-diphospho-N-acetylmuramoyl-(N-acetylglucosamine)-L-ala-D-glu-meso-2,6-diaminopimeloyl-D-ala-D-ala => 2 H+ + Two linked disacharide pentapeptide murein units (uncrosslinked, middle of chain) + 2 Undecaprenyl diphosphate in the extracellular space. Murein polymerizing transglycosylase, encoded by WP_084824912.1.
- Two linked disacharide pentapeptide murein units (uncrosslinked, middle of chain) => D-Alanine + Two disacharide linked murein units, pentapeptide crosslinked tetrapeptide (A2pm->D-ala) (middle of chain) in the extracellular space. Murein crosslinking transpeptidase 1A:(A2pm->D-ala) (periplasm), encoded by WP_084824912.1.
- Two linked disacharide pentapeptide murein units (uncrosslinked, middle of chain) => D-Alanyl-D-alanine + Two disacharide linked murein units, pentapeptide corsslinked tripeptide (A2pm->A2pm) (middle of chain) in the extracellular space. Murein crosslinking transpeptidase 1B:(A2pm->A2pm) (periplasm), encoded by WP_084824912.1.
- Two linked disacharide pentapeptide murein units (uncrosslinked, middle of chain) + Undecaprenyl-diphospho-N-acetylmuramoyl-(N-acetylglucosamine)-L-ala-D-glu-meso-2,6-diaminopimeloyl-D-ala-D-ala => H+ + Three linked disacharide pentapeptide murein units (uncrosslinked, middle of chain) + Undecaprenyl diphosphate in the extracellular space. Murein polymerizing transglycosylase 2 (three linked units), encoded by WP_084824912.1.
- Three linked disacharide pentapeptide murein units (uncrosslinked, middle of chain) => 2 D-Alanine + Three disacharide linked murein units (pentapeptide crosslinked tetrapeptide (A2pm->D-ala) tetrapeptide corsslinked tetrapeptide (A2pm->D-ala)) (middle of chain) in the extracellular space. Murein crosslinking transpeptidase 1A:(A2pm->D-ala) (periplasm), encoded by WP_084824912.1.
- H2O + Undecaprenyl diphosphate => H+ + Phosphate + Undecaprenyl phosphate in the cytosol. Undecaprenyl-diphosphatase, encoded by WP_046741201.1.
- 2 H+ + Undecaprenyl phosphate + UDPgalactose => UMP + Undecaprenyl diphosphate galactose in the cytosol. Undecaprenol-phosphate galactosephosphotransferase, no gene assigned.
- GDP-D-mannose + H2O => GMP + 2 H+ + D-Mannose 1-phosphate in the cytosol. GDP-mannose phyrophosphatase (EC 3.6.1.21), no gene assigned.
- GDP + H+ + D-Mannose 1-phosphate => GDP-D-mannose + Phosphate in the cytosol. Mannose-1-phosphate guanylyltransferase (GDP) (EC 2.7.7.22), encoded by WP_084824966.1.

Subsystem: Cell Envelope Biosynthesis